# Protein biosynthesis > ribosome biogenesis > rRNA biosynthesis

Organism: Magnolia biondii
Source: MapMan bin assignment (PLAZA 5.0)

Protein biosynthesis > ribosome biogenesis > rRNA biosynthesis > rRNA transcription (5):
- MBI08_g21668_MAGBIO
- MBI18_g11231_MAGBIO
- MBI02_g07021_MAGBIO
- MBI16_g18209_MAGBIO
- MBI07_g03188_MAGBIO

Protein biosynthesis > ribosome biogenesis > rRNA biosynthesis > post-transcriptional rRNA modification (20):
MBI11_g31283_MAGBIO, MBI02_g12518_MAGBIO, MBI16_g04494_MAGBIO, MBI15_g10562_MAGBIO, MBI10_g32325_MAGBIO, MBI11_g44896_MAGBIO, MBI15_g36944_MAGBIO, MBI13_g31549_MAGBIO, MBI02_g15891_MAGBIO, MBI07_g16905_MAGBIO, MBI02_g10548_MAGBIO, MBI18_g02633_MAGBIO, MBI18_g28221_MAGBIO, MBI11_g39266_MAGBIO, MBI18_g31675_MAGBIO, MBI11_g06762_MAGBIO, MBI01_g12897_MAGBIO, MBI11_g22235_MAGBIO, MBI11_g33762_MAGBIO, MBI02_g27225_MAGBIO

Protein biosynthesis > ribosome biogenesis > rRNA biosynthesis > rRNA processing factor (APUM23) (1):
MBI13_g01657_MAGBIO

Protein biosynthesis > ribosome biogenesis > rRNA biosynthesis > rRNA processing factor (IRP1) (1):
- MBI09_g35839_MAGBIO

Protein biosynthesis > ribosome biogenesis > rRNA biosynthesis > rRNA processing factor (RRP1) (1):
- MBI14_g19455_MAGBIO

Protein biosynthesis > ribosome biogenesis > rRNA biosynthesis > RNA helicase (ROK1) (2):
MBI19_g16711_MAGBIO, MBI19_g43876_MAGBIO

Protein biosynthesis > ribosome biogenesis > rRNA biosynthesis > RNA endonuclease (FCF1) (3):
- MBI02_g45291_MAGBIO
- MBI06_g29321_MAGBIO
- MBI07_g03903_MAGBIO

Protein biosynthesis > ribosome biogenesis > rRNA biosynthesis > ITS1 rRNA removal (2):
MBI01_g15748_MAGBIO, MBI18_g19087_MAGBIO

Protein biosynthesis > ribosome biogenesis > rRNA biosynthesis > ITS2 rRNA removal (2):
MBI19_g42986_MAGBIO, MBI18_g04559_MAGBIO

Identifier: 17.1.1
Parent bin: Protein biosynthesis > ribosome biogenesis
Child terms with annotated genes: Protein biosynthesis > ribosome biogenesis > rRNA biosynthesis > rRNA transcription (5); Protein biosynthesis > ribosome biogenesis > rRNA biosynthesis > post-transcriptional rRNA modification (20); Protein biosynthesis > ribosome biogenesis > rRNA biosynthesis > rRNA processing factor (APUM23) (1); Protein biosynthesis > ribosome biogenesis > rRNA biosynthesis > rRNA processing factor (IRP1) (1); Protein biosynthesis > ribosome biogenesis > rRNA biosynthesis > rRNA processing factor (RRP1) (1); Protein biosynthesis > ribosome biogenesis > rRNA biosynthesis > RNA helicase (ROK1) (2); Protein biosynthesis > ribosome biogenesis > rRNA biosynthesis > RNA endonuclease (FCF1) (3); Protein biosynthesis > ribosome biogenesis > rRNA biosynthesis > ITS1 rRNA removal (2); Protein biosynthesis > ribosome biogenesis > rRNA biosynthesis > ITS2 rRNA removal (2)
